L-histidine degradation into L-glutamate in Brachybacterium endophyticum

Class: Amino-acid degradation. Proteins placed by automatic annotation (unreviewed entries).

Sub-pathway: N-formimidoyl-L-glutamate from L-histidine
Step 1 of 3: histidine ammonia-lyase (EC 4.3.1.3). Genes: hutH (DEO23_09400, A0A2U2RJH6)
  L-histidine = trans-urocanate + NH4(+) [RHEA:21232]
Step 2 of 3: urocanate hydratase (EC 4.2.1.49). Genes: hutU (DEO23_09375, A0A2U2RJG8)
  4-imidazolone-5-propanoate = trans-urocanate + H2O [RHEA:13101]
Step 3 of 3: imidazolonepropionase (EC 3.5.2.7). Genes: DEO23_09390 (A0A2U2RJQ0)
  4-imidazolone-5-propanoate + H2O = N-formimidoyl-L-glutamate [RHEA:23660]
